(R)-pantothenate biosynthesis in Enterococcus italicus DSM 15952

Class: Cofactor biosynthesis. Proteins placed by automatic annotation (unreviewed entries).

Sub-pathway: (R)-pantoate from 3-methyl-2-oxobutanoate
Step 2 of 2: 2-dehydropantoate 2-reductase (EC 1.1.1.169). Genes: panE (HMPREF9088_1394, E6LGA4)
  (R)-pantoate + NADP(+) = 2-dehydropantoate + NADPH + H(+) [RHEA:16233]
